EIF5A hypusination in Cinara cedri

Class: Protein modification. Proteins placed by automatic annotation (unreviewed entries).

Member: deoxyhypusine monooxygenase (EC 1.14.99.29). Genes: CINCED_3A023103 (A0A5E4N846)
  [eIF5A protein]-deoxyhypusine + AH2 + O2 = [eIF5A protein]-hypusine + A + H2O [RHEA:14101]
